# Cellular respiration > pyruvate oxidation > mitochondrial pyruvate dehydrogenase complex > component E1 heterodimer > subunit beta

Organism: Daucus carota
Source: MapMan bin assignment (PLAZA 5.0)

Genes assigned to this bin (1):
- DCAR_026253

Identifier: 2.2.1.1.2
Parent bin: Cellular respiration > pyruvate oxidation > mitochondrial pyruvate dehydrogenase complex > component E1 heterodimer
